# Wnt signaling pathway - Nicrophorus vespilloides (burying beetle)
KEGG pathway nvl04310
Organism: Nicrophorus vespilloides (burying beetle) (Eukaryotes > Animals > Insects > Coleoptera)
Projected from a reference pathway through KEGG orthologs, so not all of it need apply to this organism.
Class: Environmental Information Processing > Signal transduction

Wnt proteins are secreted morphogens that are required for basic developmental processes, such as cell-fate specification, progenitor-cell proliferation and the control of asymmetric cell division, in many different species and organs. There are at least three different Wnt pathways: the canonical pathway, the planar cell polarity (PCP) pathway and the Wnt/Ca2+ pathway. In the canonical Wnt pathway, the major effect of Wnt ligand binding to its receptor is the stabilization of cytoplasmic beta-catenin through inhibition of the bea-catenin degradation complex. Beta-catenin is then free to enter the nucleus and activate Wnt-regulated genes through its interaction with TCF (T-cell factor) family transcription factors and concomitant recruitment of coactivators. Planar cell polarity (PCP) signaling leads to the activation of the small GTPases RHOA (RAS homologue gene-family member A) and RAC1, which activate the stress kinase JNK (Jun N-terminal kinase) and ROCK (RHO-associated coiled-coil-containing protein kinase 1) and leads to remodelling of the cytoskeleton and changes in cell adhesion and motility. WNT-Ca2+ signalling is mediated through G proteins and phospholipases and leads to transient increases in cytoplasmic free calcium that subsequently activate the kinase PKC (protein kinase C) and CAMKII (calcium calmodulin mediated kinase II) and the phosphatase calcineurin.

[Interactions and regulation (reference wiring, genes placed by orthology)]
- 108568744 [PORCN]/108568786 [PORCN] activates Wnt6 group (Wnt6, Wnt2, Wnt4, Wnt10, wg, 108558478 [WNT4], 108560493 [WNT5], 108569023 [WNT8], 108566016 [WNT11]).
- Wnt6 group activates fz group (fz, 108566915 [FZD4], 108564397 [FZD5_8], 108562182 [FZD9_10]) and arr.
- arr binds fz group.
- fz group acts indirectly on dsh.
- dsh inhibits sgg.
- dsh binds CkIIalpha/CkIIbeta/108559554 [CSNK2A].
- sgg inhibits 108563838 [CTNNB1]/108563842 [CTNNB1] by phosphorylation.
- 108563838 [CTNNB1]/108563842 [CTNNB1] activates pan.
- pan induces expression of 108561707 [MYC], Jra and 108558379 [CCND2]/108559855 [CCND2]/108564685 [CCND2].
- Notum inhibits Wnt6 group.
- Pka-C1/108568556 [PKA] binds 108566321 [PSEN1].
- Pka-C1/108568556 [PKA] inhibits sgg.
- Pka-C1/108568556 [PKA] phosphorylates 108563838 [CTNNB1]/108563842 [CTNNB1].
- 108566321 [PSEN1] activates 108563838 [CTNNB1]/108563842 [CTNNB1].
- 108561097 [CSNK1A] binds Axn and 108563838 [CTNNB1]/108563842 [CTNNB1].
- Axn binds 108569579 [CSNK1E], dsh, sgg, 108559352 [APC] and 108563838 [CTNNB1]/108563842 [CTNNB1].
- 108559352 [APC] binds 108563838 [CTNNB1]/108563842 [CTNNB1] and dsh.
- 108569797 [LZTS2] inhibits 108563838 [CTNNB1]/108563842 [CTNNB1].
- 108560912 [MAP3K7] phosphorylates nmo.
- nmo inhibits pan by phosphorylation.
- Sirt1 inhibits 108563838 [CTNNB1]/108563842 [CTNNB1].
- pont binds pan and 108563838 [CTNNB1]/108563842 [CTNNB1].
- Med activates pan.
- nej binds pan.
- 108562368 [WIF1] inhibits Wnt6 group.
- 108561182 [BAMBI] activates arr and fz group by binding.
- 108561182 [BAMBI] activates dsh.
- 108559952 [APCDD1] inhibits Wnt6 group and arr.
- 108559352 [APC] binds 108559854 [SKP1].
- 108559854 [SKP1] binds ebi.
- ebi binds 108559352 [APC].
- ebi ubiquitinates 108563838 [CTNNB1]/108563842 [CTNNB1].
- 108564211 [SIAH1]/108564946 [SIAH1]/108565568 [SIAH1] binds 108566464 [CACYBP] and 108563838 [CTNNB1]/108563842 [CTNNB1].
- 108566464 [CACYBP] binds 108559854 [SKP1].
- slmb ubiquitinates 108563838 [CTNNB1]/108563842 [CTNNB1].
- slmb binds 108559854 [SKP1].
- 108559854 [SKP1] binds 108569883 [CUL1].
- 108569883 [CUL1] binds Roc1a.
- CtBP inhibits pan.
- 108558372 [GRO]/108562790 [GRO] inhibits pan.
- p120ctn inhibits pan.
- Rho1 acts indirectly on bsk.
- Rho1 dissociates from DAAM.
- DAAM binds dsh.
- dsh acts indirectly on Mtl group (Mtl, 108558316 [RAC1], 108558544 [RAC1], 108558545 [RAC1], 108558546 [RAC1], 108558762 [RAC1], 108562902 [RAC1], 108563214 [RAC1]).
- dsh binds Vang and 108565988 [PRICKLE].
- 108565988 [PRICKLE] binds Vang.
- Mtl group activates bsk.
- 108566016 [WNT11] activates fz group.
- fz group binds 108561331 [ROR1] and dnt/108558073 [RYK].
- 108560493 [WNT5] activates fz group.
- fz group acts indirectly on Plc21C/norpA.
- Plc21C/norpA is linked to 108561165 [CAMK2], 108563067 [PPP3C]/108569321 [PPP3C]/108556329 [PPP3R] and Pkc53E via Calcium cation.

[Genes]
- 108568744: protein-serine O-palmitoleoyltransferase porcupine-like [K00181; EC 2.3.1.250]
- 108568786: protein-serine O-palmitoleoyltransferase porcupine-like [K00181; EC 2.3.1.250]
- wg (108563674): protein Wnt-1 [K03209]
- 108558478: protein Wnt-4-like [K00408]
- 108560493: protein Wnt-5b-like isoform X1 [K00444]
- Wnt6 (108563654): protein Wnt-6 [K00445]
- Wnt2 (108562837): protein Wnt-7b [K00572]
- 108569023: protein Wnt-8a-like [K00714]
- Wnt4 (108563645): protein Wnt-4 [K01064]
- Wnt10 (108563686): protein Wnt-10b [K01357]
- 108566016: protein Wnt-11b-2-like [K01384]
- Notum (108559440): palmitoleoyl-protein carboxylesterase NOTUM isoform X1 [K19882; EC 3.1.1.98]
- 108562368: protein shifted-like [K01691]
- dally (108568225): division abnormally delayed protein [K02306]
- rk (108562178): follicle-stimulating hormone receptor [K08399]
- fz (108557743): frizzled-7-A [K02432]
- 108566915: frizzled-4-like [K02354]
- 108564397: frizzled-2 [K02375]
- 108562182: frizzled-10-like [K02842]
- arr (108559837): low-density lipoprotein receptor-related protein 6 [K03068]
- 108561182: BMP and activin membrane-bound inhibitor homolog [K10162]
- 108559952: protein APCDD1-like [K25812]
- 108569579: casein kinase I-like isoform X1 [K08960; EC 2.7.11.1]
- dsh (108566391): segment polarity protein dishevelled homolog DVL-3 isoform X1 [K02353]
- CkIIalpha (108556614): casein kinase II subunit alpha isoform X1 [K03097; EC 2.7.11.1]
- 108559554: casein kinase II subunit alpha-like [K03097; EC 2.7.11.1]
- CkIIbeta (108563205): casein kinase II subunit beta isoform X1 [K03115]
- sgg (108568051): glycogen synthase kinase-3 beta isoform X1 [K03083; EC 2.7.11.26]
- 108563838: armadillo segment polarity protein-like [K02105]
- 108563842: armadillo segment polarity protein isoform X1 [K02105]
- Axn (108558537): axin isoform X1 [K02157]
- 108559352: uncharacterized protein LOC108559352 [K02085]
- 108561097: casein kinase I-like isoform X1 [K08957; EC 2.7.11.1]
- pan (108564096): protein pangolin, isoforms A/H/I/S isoform X1 [K04491]
- 108569797: leucine zipper putative tumor suppressor 2 homolog [K26471]
- 108561266: protein chibby homolog 1-like [K23402]
- 108561611: colorectal mutant cancer protein isoform X1 [K26734]
- Sirt1 (108559984): NAD-dependent protein deacetylase sirtuin-1 isoform X1 [K11411; EC 2.3.1.286]
- CtBP (108563919): C-terminal-binding protein isoform X1 [K04496; EC 1.1.1.428]
- 108558372: protein groucho-1-like [K04497]
- 108562790: protein groucho-like isoform X1 [K04497]
- p120ctn (108557605): catenin delta-2 isoform X1 [K23491]
- nej (108557565): CREB-binding protein isoform X1 [K04498; EC 2.3.1.48]
- pont (108566804): ruvB-like helicase 1 [K04499; EC 5.6.2.4]
- Med (108564214): mothers against decapentaplegic homolog 4 isoform X1 [K04501]
- Smox (108567240): mothers against decapentaplegic homolog 3 [K23605]
- 108560912: mitogen-activated protein kinase kinase kinase 7-like isoform X1 [K04427; EC 2.7.11.25]
- nmo (108557383): LOW QUALITY PROTEIN: serine/threonine-protein kinase NLK [K04468; EC 2.7.11.24]
- 108561707: myc proto-oncogene protein-like [K04377]
- Jra (108557779): transcription factor jun-D isoform X1 [K04448]
- 108558379: G1/S-specific cyclin-D2-like [K10151]
- 108559855: G1/S-specific cyclin-D2-like [K10151]
- 108564685: G1/S-specific cyclin-D2-like [K10151]
- 108566321: presenilin-1 [K04505; EC 3.4.23.-]
- 108568556: cAMP-dependent protein kinase catalytic subunit gamma-like [K04345; EC 2.7.11.11]
- Pka-C1 (108568850): cAMP-dependent protein kinase catalytic subunit [K04345; EC 2.7.11.11]
- 108564211: E3 ubiquitin-protein ligase SIAH1-like [K04506; EC 2.3.2.27]
- 108564946: E3 ubiquitin-protein ligase siah-1-like [K04506; EC 2.3.2.27]
- 108565568: E3 ubiquitin-protein ligase siah-1-like [K04506; EC 2.3.2.27]
- 108566464: calcyclin-binding protein [K04507]
- 108559854: S-phase kinase-associated protein 1 [K03094]
- ebi (108568208): F-box-like/WD repeat-containing protein TBL1XR1 [K04508]
- slmb (108565276): beta-TrCP isoform X1 [K03362]
- 108569883: cullin-1 isoform X1 [K03347]
- Roc1a (108557707): RING-box protein 1A [K03868; EC 2.3.2.32]
- stan (108569831): protocadherin-like wing polarity protein stan isoform X1 [K04600]
- Vang (108568887): vang-like protein 2-B [K04510]
- 108565988: protein prickle-like [K04511]
- dgo (108563213): ankyrin repeat domain-containing protein 6 [K21435]
- DAAM (108570027): disheveled-associated activator of morphogenesis 1 isoform X1 [K04512]
- Rho1 (108568533): ras-like GTP-binding protein Rho1 isoform X1 [K04513]
- 108558316: ras-related protein Rac1 [K04392]
- 108558544: rac-like GTP-binding protein ARAC9 [K04392]
- 108558545: ras-like GTP-binding protein RhoL [K04392]
- 108558546: ras-like GTP-binding protein RhoL [K04392]
- 108558762: ras-like GTP-binding protein RhoL [K04392]
- Mtl (108561446): ras-related C3 botulinum toxin substrate 1 [K04392]
- 108562902: ras-like GTP-binding protein RhoL isoform X1 [K04392]
- 108563214: ras-related protein ced-10-like [K04392]
- bsk (108560378): stress-activated protein kinase JNK isoform X1 [K04440; EC 2.7.11.24]
- 108561331: tyrosine-protein kinase transmembrane receptor Ror-like isoform X1 [K05122; EC 2.7.10.1]
- 108558073: tyrosine-protein kinase Dnt-like [K05128; EC 2.7.10.1]
- dnt (108558103): tyrosine-protein kinase Dnt [K05128; EC 2.7.10.1]
- Plc21C (108558941): 1-phosphatidylinositol 4,5-bisphosphate phosphodiesterase classes I and II [K05858; EC 3.1.4.11]
- norpA (108562170): 1-phosphatidylinositol 4,5-bisphosphate phosphodiesterase isoform X1 [K05858; EC 3.1.4.11]
- 108561165: calcium/calmodulin-dependent protein kinase type II alpha chain-like isoform X1 [K04515; EC 2.7.11.17]
- 108563067: serine/threonine-protein phosphatase 2B catalytic subunit 3-like [K04348; EC 3.1.3.16]
- 108569321: serine/threonine-protein phosphatase 2B catalytic subunit 2-like [K04348; EC 3.1.3.16]
- 108556329: calcineurin subunit [K06268]
- Pkc53E (108566221): protein kinase C, brain isozyme isoform X1 [K02677; EC 2.7.11.13]
